Pxylp1
Organism: Rattus norvegicus (translated from human by orthology)
Evidence: text mining, prediction, high-throughput screens or automatic expansion of pathway diagrams; not curated as such by hand
Identifier: Q66H78
Protein name: 2-phosphoxylose phosphatase 1

Text-mined or predicted regulation:
- Transcription factors without a cited paper, each regulates transcription of Pxylp1: A0A8I5ZMQ8, Esr1, Ets1, Fos, Foxa1, Foxp1, Gata3, Hnf4a, Mitf, Tfap2c [PAZAR, DoRothEA confidence D]; A0A8I5ZY95, Znf24 [ReMap, DoRothEA confidence D]; E2f4 [JASPAR, PAZAR, DoRothEA confidence C]; Pgr [ARACNe-GTEx, ReMap, DoRothEA confidence C]